One subsystem of AGORA2 Pseudomonas aeruginosa F22031, a genome-scale metabolic model of Pseudomonas aeruginosa F22031, version 2.01: 18 reactions and 9 genes.
Reactions are grouped by the subsystem they have in other AGORA2 strains.

1. Delta1-piperideine-2-carboxylate reductase, EC 1.5.1.21
   L-pipecolic acid + NAD+ ⇌ 1-piperideine-2-carboxylate + H+ + NADH  (cytoplasm)
   Genes: Pseudomonas_aeruginosa_F22031__.RAST.CDS.270
   MetaNetX MNXR68120

2. Delta1-piperideine-2-carboxylate reductase, EC 1.5.1.21
   L-pipecolic acid + NADP+ ⇌ 1-piperideine-2-carboxylate + H+ + NADPH  (cytoplasm)
   Genes: Pseudomonas_aeruginosa_F22031__.RAST.CDS.270
   MetaNetX MNXR68119

3. 5-Aminopentanamide amidohydrolase, EC 3.5.1.30
   5-Aminopentanamide + H2O → 5-Aminopentanoate + Ammonium  (cytoplasm)
   Genes: Pseudomonas_aeruginosa_F22031__.RAST.CDS.3860
   MetaNetX MNXR93751

4. 5-aminopentanoate:2-oxoglutarate aminotransferase, EC 2.6.1.48
   5-Aminopentanoate + 2-Oxoglutarate ⇌ L-glutamate + 5-Oxopentanoate  (cytoplasm)
   MetaNetX MNXR30727

5. glutarate-semialdehyde:NAD+ oxidoreductase, EC 1.2.1.20
   H2O + NAD+ + 5-Oxopentanoate ⇌ Glutarate + 2 H+ + NADH  (cytoplasm)
   Genes: Pseudomonas_aeruginosa_F22031__.RAST.CDS.2664
   MetaNetX MNXR4009

6. glutaryl-CoA synthetase, EC 6.2.1.6
   ATP + CoA + Glutarate → ADP + glutaryl-CoA(5-) + phosphate  (cytoplasm)

7. dihydrodipicolinate synthase, EC 4.3.3.7
   L-Aspartate 4-semialdehyde + Pyruvate → 2,3-Dihydrodipicolinate + 2 H2O + H+  (cytoplasm)
   MetaNetX MNXR1557

8. Dihydrodipicolinate reductase (NADPH), reversible, EC 1.3.1.26
   2,3-Dihydrodipicolinate + H+ + NADPH ⇌ NADP+ + 2,3,4,5-Tetrahydrodipicolinate  (cytoplasm)

9. 2,3,4,5-Tetrahydrodipicolinate conversion to L-2-Amino-6-oxopimelate (spontaneous)
   H2O + H+ + 2,3,4,5-Tetrahydrodipicolinate → L-2-Amino-6-oxopimelate  (cytoplasm)

10. L-2-Amino-6-oxopimelate conversion to 2,3,4,5-Tetrahydrodipicolinate (spontaneous)
   L-2-Amino-6-oxopimelate → H2O + H+ + 2,3,4,5-Tetrahydrodipicolinate  (cytoplasm)
   MetaNetX MNXR15641

11. tetrahydrodipicolinate succinylase, EC 2.3.1.117
   H2O + Succinyl-CoA + 2,3,4,5-Tetrahydrodipicolinate → CoA + N-Succinyl-2-L-amino-6-oxoheptanedioate  (cytoplasm)
   Genes: Pseudomonas_aeruginosa_F22031__.RAST.CDS.3725
   MetaNetX MNXR5036

12. L-pipecolate oxidase (1.5.3.7)
   L-pipecolic acid + O2 → Hydrogen peroxide + H+ + 1-piperideine-6-carboxylate  (cytoplasm)
   Genes: Pseudomonas_aeruginosa_F22031__.RAST.CDS.515
   MetaNetX MNXR3261

13. succinyl-diaminopimelate desuccinylase, EC 3.5.1.18
   H2O + N-Succinyl-LL-2,6-diaminoheptanedioate → LL-2,6-Diaminoheptanedioate + Succinate  (cytoplasm)
   Genes: Pseudomonas_aeruginosa_F22031__.RAST.CDS.362
   MetaNetX MNXR4792

14. diaminopimelate epimerase, EC 5.1.1.7
   LL-2,6-Diaminoheptanedioate ⇌ meso-2,6-Diaminoheptanedioate  (cytoplasm)
   Genes: Pseudomonas_aeruginosa_F22031__.RAST.CDS.2071
   MetaNetX MNXR1432

15. diaminopimelate decarboxylase, EC 4.1.1.20
   meso-2,6-Diaminoheptanedioate + H+ → CO2 + L-lysine  (cytoplasm)
   Genes: Pseudomonas_aeruginosa_F22031__.RAST.CDS.2070
   MetaNetX MNXR1430

16. lysine decarboxylase, EC 4.1.1.18
   H+ + L-lysine → 1,5-Diaminopentane + CO2  (cytoplasm)
   Genes: Pseudomonas_aeruginosa_F22031__.RAST.CDS.5839
   MetaNetX MNXR3346

17. Cadaverine aminotranferase
   1,5-Diaminopentane + 2-Oxoglutarate → L-glutamate + H2O + H+ + Piperideine  (cytoplasm)

18. Piperideine dehydrogenase, EC 1.5.1
   2 H2O + NAD+ + Piperideine → 5-Aminopentanoate + H+ + NADH  (cytoplasm)

Subsystem: Lysine metabolism